Protoheme biosynthesis in Oceanobacillus chungangensis

Class: Porphyrin-containing compound metabolism. Proteins placed by automatic annotation (unreviewed entries).

Member: coproporphyrinogen III oxidase (coproporphyrin-forming) (EC 1.3.3.15). Genes: CWR45_07595 (A0A3D8PUX6)
  coproporphyrinogen III + 3 O2 = coproporphyrin III + 3 H2O2 [RHEA:43436]
Member: coproporphyrin ferrochelatase (EC 4.99.1.9). Genes: hemH (CWR45_07590, A0A3D8PYR4)
  Fe-coproporphyrin III + 2 H(+) = coproporphyrin III + Fe(2+) [RHEA:49572]
